# Benzoate degradation - Botrimarina mediterranea
KEGG pathway bmei00362
Organism: Botrimarina mediterranea (Prokaryotes > Bacteria > Planctomycetota > Botrimarina)
Genes are placed on KEGG's reference pathway by orthology. The organism may not use every step.
Class: Metabolism > Xenobiotics biodegradation and metabolism

## Reactions
* 3-Oxoadipyl-CoA => Succinyl-CoA + Acetyl-CoA. Succinyl-CoA + Acetyl-CoA <=> CoA + 3-Oxoadipyl-CoA (R00829, EC 2.3.1.16). Catalysed by acetyl-CoA acyltransferase: fadA (Spa11_03750).
* 3-Hydroxypimeloyl-CoA => 3-Oxopimeloyl-CoA. 3-Hydroxypimeloyl-CoA + NAD+ <=> 3-Oxopimeloyl-CoA + NADH + H+ (R05305, EC 1.1.1.35). Catalysed by 3-hydroxyacyl-CoA dehydrogenase / enoyl-CoA hydratase / 3-hydroxybutyryl-CoA epimerase / enoyl-CoA isomerase: fadB (Spa11_03760).
* 3-Oxopimeloyl-CoA => Glutaryl-CoA. 3-Oxopimeloyl-CoA + CoA <=> Glutaryl-CoA + Acetyl-CoA (R05586, EC 2.3.1.16). Catalysed by acetyl-CoA acyltransferase: fadA.
* Crotonoyl-CoA => (S)-3-Hydroxybutanoyl-CoA. (S)-3-Hydroxybutanoyl-CoA <=> Crotonoyl-CoA + H2O (R03026, EC 4.2.1.17). Catalysed by 3-hydroxyacyl-CoA dehydrogenase / enoyl-CoA hydratase / 3-hydroxybutyryl-CoA epimerase / enoyl-CoA isomerase: fadB.
* Acetoacetyl-CoA => Acetyl-CoA. 2 Acetyl-CoA <=> CoA + Acetoacetyl-CoA (R00238, EC 2.3.1.16). Catalysed by acetyl-CoA acyltransferase: fadA.
* Glutaconyl-1-CoA => Crotonoyl-CoA. Glutaconyl-1-CoA <=> Crotonoyl-CoA + CO2 (R03028, EC 1.3.8.6, 7.2.4.5). Catalysed by carboxybiotin decarboxylase: gcdB (Spa11_32980).
